Pathway: Glycolysis / Gluconeogenesis - Flavobacterium psychrophilum CSF259-93
KEGG pathway fpc00010
Organism: Flavobacterium psychrophilum CSF259-93 (Prokaryotes > Bacteria > Bacteroidota > Flavobacterium)
Projected from a reference pathway through KEGG orthologs, so not all of it need apply to this organism.
Class: Metabolism > Carbohydrate metabolism

Glycolysis is the process of converting glucose into pyruvate and generating small amounts of ATP (energy) and NADH (reducing power). It is a central pathway that produces important precursor metabolites: six-carbon compounds of glucose-6P and fructose-6P and three-carbon compounds of glycerone-P, glyceraldehyde-3P, glycerate-3P, phosphoenolpyruvate, and pyruvate. Acetyl-CoA, another important precursor metabolite, is produced by oxidative decarboxylation of pyruvate. When the enzyme genes of this pathway are examined in completely sequenced genomes, the reaction steps of three-carbon compounds from glycerone-P to pyruvate form a conserved core module, which is found in almost all organisms and which sometimes contains operon structures in bacterial genomes. Gluconeogenesis is a synthesis pathway of glucose from noncarbohydrate precursors. It is essentially a reversal of glycolysis with minor variations of alternative paths.

[Gluconeogenesis, oxaloacetate => fructose-6P (module M00003, complete in this genome)]
1. Oxaloacetate => Phosphoenolpyruvate. ATP + Oxaloacetate <=> ADP + Phosphoenolpyruvate + CO2 (R00341, EC 4.1.1.49). Catalysed by phosphoenolpyruvate carboxykinase (ATP): FPSM_02504.
2. Phosphoenolpyruvate <=> 2-Phospho-D-glycerate. 2-Phospho-D-glycerate <=> Phosphoenolpyruvate + H2O (R00658, EC 4.2.1.11). Catalysed by enolase 1/2/3: FPSM_02220.
3. 2-Phospho-D-glycerate <=> 3-Phospho-D-glycerate (R01518, EC 5.4.2.12). Catalysed by 2,3-bisphosphoglycerate-independent phosphoglycerate mutase: FPSM_00651.
4. 3-Phospho-D-glycerate <=> 3-Phospho-D-glyceroyl phosphate. ATP + 3-Phospho-D-glycerate <=> ADP + 3-Phospho-D-glyceroyl phosphate (R01512, EC 2.7.2.3). Catalysed by phosphoglycerate kinase: FPSM_00019.
5. 3-Phospho-D-glyceroyl phosphate <=> D-Glyceraldehyde 3-phosphate. D-Glyceraldehyde 3-phosphate + Orthophosphate + NAD+ <=> 3-Phospho-D-glyceroyl phosphate + NADH + H+ (R01061, EC 1.2.1.12). Catalysed by glyceraldehyde 3-phosphate dehydrogenase (phosphorylating): FPSM_01199, FPSM_01937, FPSM_02127.
6. D-Glyceraldehyde 3-phosphate <=> Glycerone phosphate (R01015, EC 5.3.1.1). Catalysed by triosephosphate isomerase (TIM): FPSM_01900.
7. Glycerone phosphate + D-Glyceraldehyde 3-phosphate <=> D-Fructose 1,6-bisphosphate. D-Fructose 1,6-bisphosphate <=> Glycerone phosphate + D-Glyceraldehyde 3-phosphate (R01068, EC 4.1.2.13). Catalysed by fructose-bisphosphate aldolase, class II: FPSM_00359.
8. D-Fructose 1,6-bisphosphate => D-Fructose 6-phosphate. D-Fructose 1,6-bisphosphate + H2O <=> D-Fructose 6-phosphate + Orthophosphate (R00762, EC 3.1.3.11). Catalysed by fructose-1,6-bisphosphatase I: FPSM_00334.

[Pyruvate oxidation, pyruvate => acetyl-CoA (module M00307, complete in this genome)]
1. Pyruvate + Thiamin diphosphate => 2-(alpha-Hydroxyethyl)thiamine diphosphate. Pyruvate + Thiamin diphosphate <=> 2-(alpha-Hydroxyethyl)thiamine diphosphate + CO2 (R00014, EC 1.2.4.1). Catalysed by pyruvate dehydrogenase E1 component subunit alpha: FPSM_02300; pyruvate dehydrogenase E1 component subunit beta: FPSM_00373.
2. 2-(alpha-Hydroxyethyl)thiamine diphosphate + Enzyme N6-(lipoyl)lysine <=> [Dihydrolipoyllysine-residue acetyltransferase] S-acetyldihydrolipoyllysine + Thiamin diphosphate (R03270, EC 1.2.4.1). Catalysed by pyruvate dehydrogenase E1 component subunit alpha: FPSM_02300; pyruvate dehydrogenase E1 component subunit beta: FPSM_00373.
3. [Dihydrolipoyllysine-residue acetyltransferase] S-acetyldihydrolipoyllysine <=> Acetyl-CoA + Enzyme N6-(dihydrolipoyl)lysine. Acetyl-CoA + Enzyme N6-(dihydrolipoyl)lysine <=> CoA + [Dihydrolipoyllysine-residue acetyltransferase] S-acetyldihydrolipoyllysine (R02569, EC 2.3.1.12). Catalysed by pyruvate dehydrogenase E2 component (dihydrolipoyllysine-residue acetyltransferase): FPSM_02299.
- Alternative to steps 1-3: Pyruvate => Acetyl-CoA. Pyruvate + CoA + NAD+ <=> Acetyl-CoA + CO2 + NADH + H+ (R00209, EC 1.2.1.104). Catalysed by pyruvate dehydrogenase E1 component subunit alpha: FPSM_02300; pyruvate dehydrogenase E1 component subunit beta: FPSM_00373; dihydrolipoyl dehydrogenase: FPSM_01070, FPSM_01615; pyruvate dehydrogenase E2 component (dihydrolipoyllysine-residue acetyltransferase): FPSM_02299.
4. Enzyme N6-(dihydrolipoyl)lysine <=> Enzyme N6-(lipoyl)lysine. Enzyme N6-(dihydrolipoyl)lysine + NAD+ <=> Enzyme N6-(lipoyl)lysine + NADH + H+ (R07618, EC 1.8.1.4). Catalysed by dihydrolipoyl dehydrogenase: FPSM_01070, FPSM_01615.

[Glycolysis (Embden-Meyerhof pathway), glucose => pyruvate (module M00001, partly present)]
1. alpha-D-Glucose => alpha-D-Glucose 6-phosphate. Reaction R01786 or R02189 or R09085. No gene is listed for this step.
2. alpha-D-Glucose 6-phosphate <=> D-Fructose 6-phosphate (R13199, EC 5.3.1.9). Catalysed by glucose-6-phosphate isomerase: FPSM_00154.
3. D-Fructose 6-phosphate => D-Fructose 1,6-bisphosphate. ATP + D-Fructose 6-phosphate <=> ADP + D-Fructose 1,6-bisphosphate (R00756, EC 2.7.1.11). Catalysed by 6-phosphofructokinase 1: FPSM_01198.
4. D-Fructose 1,6-bisphosphate <=> Glycerone phosphate + D-Glyceraldehyde 3-phosphate. Reaction R01068 (FPSM_00359), as in step 7 of module M00003.
5. Glycerone phosphate <=> D-Glyceraldehyde 3-phosphate. Reaction R01015 (FPSM_01900), as in step 6 of module M00003.
6. D-Glyceraldehyde 3-phosphate <=> 3-Phospho-D-glyceroyl phosphate. Reaction R01061 (FPSM_01199, FPSM_01937, FPSM_02127), as in step 5 of module M00003.
7. 3-Phospho-D-glyceroyl phosphate <=> 3-Phospho-D-glycerate. Reaction R01512 (FPSM_00019), as in step 4 of module M00003.
8. 3-Phospho-D-glycerate <=> 2-Phospho-D-glycerate. Reaction R01518 (FPSM_00651), as in step 3 of module M00003.
9. 2-Phospho-D-glycerate <=> Phosphoenolpyruvate. Reaction R00658 (FPSM_02220), as in step 2 of module M00003.
10. Phosphoenolpyruvate => Pyruvate. ATP + Pyruvate <=> ADP + Phosphoenolpyruvate (R00200, EC 2.7.1.40). Catalysed by pyruvate kinase: FPSM_00230.

[Further reactions]
- alpha-D-Glucose 6-phosphate <=> beta-D-Glucose 6-phosphate (R02739, EC 5.3.1.9). Catalysed by glucose-6-phosphate isomerase: FPSM_00154.
- alpha-D-Glucose 6-phosphate <=> beta-D-Fructose 6-phosphate (R02740, EC 5.3.1.9). Catalysed by glucose-6-phosphate isomerase: FPSM_00154.
- Acetate => Acetyl-CoA. ATP + Acetate + CoA <=> AMP + Diphosphate + Acetyl-CoA (R00235, EC 6.2.1.1). Catalysed by acetyl-CoA synthetase: FPSM_01342.
- Acetaldehyde <=> Acetate. Acetaldehyde + NAD+ + H2O <=> Acetate + NADH + H+ (R00710, EC 1.2.1.3). Catalysed by aldehyde dehydrogenase (NAD+): FPSM_01484.
- D-Glucose 1-phosphate => alpha-D-Glucose. D-Glucose 1-phosphate + H2O <=> alpha-D-Glucose + Orthophosphate (R00947, EC 3.1.3.10). Catalysed by glucose-1-phosphatase: FPSM_00766.
- D-Glucose 1-phosphate <=> alpha-D-Glucose 6-phosphate (R00959, EC 5.4.2.2). Catalysed by phosphoglucomutase: FPSM_02050.

[Compounds on the reference map, across all species]
Pyruvate; Acetyl-CoA; D-Glucose; Acetate; Oxaloacetate; Thiamin diphosphate; Phosphoenolpyruvate; Acetaldehyde; D-Fructose 6-phosphate; D-Glucose 1-phosphate; Glycerone phosphate; D-Glyceraldehyde 3-phosphate; (S)-Lactate; 3-Phospho-D-glycerate; beta-D-Glucose; 3-Phospho-D-glyceroyl phosphate; alpha-D-Glucose; D-Fructose 1,6-bisphosphate; Ethanol; 2-Phospho-D-glycerate; alpha-D-Glucose 6-phosphate; 2,3-Bisphospho-D-glycerate; beta-D-Glucose 6-phosphate; Salicin; 2-(alpha-Hydroxyethyl)thiamine diphosphate; Arbutin; Arbutin 6-phosphate; Salicin 6-phosphate; Enzyme N6-(lipoyl)lysine; Enzyme N6-(dihydrolipoyl)lysine; [Dihydrolipoyllysine-residue acetyltransferase] S-acetyldihydrolipoyllysine

[Modules complete in this genome]
- Glycolysis, core module involving three-carbon compounds (M00002)
- Gluconeogenesis, oxaloacetate => fructose-6P (M00003)
- Pyruvate oxidation, pyruvate => acetyl-CoA (M00307)

[Related pathways]
- Citrate cycle (TCA cycle); Pentose phosphate pathway; Starch and sucrose metabolism; Pyruvate metabolism; Propanoate metabolism; Carbon fixation by Calvin cycle
